Pseudomonas fluorescens SBW25: enzymatic reactions outside pathways, EC 1.7

Source: PFLU216595Cyc

Reactions:
- 4-dimethylaminophenylazobenzene + 2 NADPH + 2 H+ => N,N'-dimethyl-p-phenylenediamine + aniline + 2 NADP+ (EC 1.7.1.6; AZOBENZENE-REDUCTASE-RXN)
   enzyme: azoreductase, encoded by PFLU_RS13725
- ammonium + 3 NAD(P)+ + 2 H2O <=> nitrite + 3 NAD(P)H + 5 H+ (EC 1.7.1.4; RXN0-6377)
   enzyme: nitrite reductase small subunit, encoded by nirD (PFLU_RS16710)
- 2 H+ + methyl red + 2 NADH => anthranilate + N,N'-dimethyl-p-phenylenediamine + 2 NAD+ (EC 1.7.1; RXN0-5375)
   enzyme: FMN-dependent NADH-azoreductase, encoded by PFLU_RS22210
